Organism: Saccharum spontaneum
Source: MapMan bin assignment (PLAZA 5.0)

Lipid transporter (9):
Sspon.03G0004970-1A, Sspon.03G0004970-2B, Sspon.03G0004970-3C, Sspon.06G0008150-1A, Sspon.06G0008150-1P, Sspon.06G0008150-2B, Sspon.06G0008150-2P, Sspon.06G0008150-3C, Sspon.06G0008150-4D

Phosphate transporter (2):
Sspon.03G0009950-3C, Sspon.03G0009950-2B

MapMan bin: External stimuli response > symbiont > solute transport
Identifier: 26.10.4
Parent bin: External stimuli response > symbiont
Child terms with annotated genes: External stimuli response > symbiont > solute transport > lipid transporter (STR) (9); External stimuli response > symbiont > solute transport > phosphate transporter (PT4) (2)
